ADP-L-glycero-beta-D-manno-heptose biosynthesis in Alcanivorax sediminis

Class: Nucleotide-sugar biosynthesis. Proteins placed by automatic annotation (unreviewed entries).

Sub-pathway: ADP-L-glycero-beta-D-manno-heptose from D-glycero-beta-D-manno-heptose 7-phosphate
Step 3 of 4: D-glycero-beta-D-manno-heptose 1-phosphate adenylyltransferase (EC 2.7.7.70); D-glycero-beta-D-manno-heptose-7-phosphate kinase (EC 2.7.1.167). Genes: hldE (GFN93_05555, A0A6N7LTL0)
  D-glycero-beta-D-manno-heptose 1-phosphate + ATP + H(+) = ADP-D-glycero-beta-D-manno-heptose + diphosphate [RHEA:27465]
  D-glycero-beta-D-manno-heptose 7-phosphate + ATP = D-glycero-beta-D-manno-heptose 1,7-bisphosphate + ADP + H(+) [RHEA:27473]
